Organism: Erigeron canadensis
Source: MapMan bin assignment (PLAZA 5.0)

N-degron pathways (32):
ECA232G0029, ECA232G1353, ECA232G1460, ECA233G3423, ECA234G2114, ECA234G3000, ECA234G4246, ECA236G0128, ECA236G3980, ECA236G4146, ECA236G4164, ECA238G0432, ECA238G1235, ECA238G1953, ECA238G2774, ECA240G1374, ECA240G2339, ECA246G2154, ECA246G2442, ECA246G2493, ECA246G5019, ECA246G5089, ECA247G0244, ECA247G1163, ECA247G1339,
ECA247G2566, ECA247G3845, ECA247G4023, ECA248G1794, ECA248G1903, ECA248G1941, ECA248G2752

Conjugation (536):
ECA232G0029, ECA232G0059, ECA232G0080, ECA232G0271, ECA232G0339, ECA232G0397, ECA232G0431, ECA232G0594, ECA232G0637, ECA232G0681, ECA232G0750, ECA232G1015, ECA232G1043, ECA232G1066, ECA232G1145, ECA232G1163, ECA232G1397, ECA232G1469, ECA232G1488, ECA232G1491, ECA232G1511, ECA232G1545, ECA232G1555, ECA232G1637, ECA232G1645,
ECA232G1656, ECA232G1789, ECA232G2000, ECA232G2135, ECA232G2215, ECA232G2302, ECA232G2304, ECA232G2317, ECA232G2410, ECA232G2507, ECA232G2556, ECA232G2710, ECA232G2723, ECA232G2746, ECA232G2930, ECA232G2994, ECA232G2998, ECA232G3172, ECA232G3205, ECA232G3286, ECA232G3471, ECA232G3628, ECA232G3641, ECA232G3904, ECA232G3954,
ECA232G4081, ECA232G4140, ECA232G4152, ECA232G4200, ECA232G4293, ECA232G4348, ECA232G4489, ECA232G4534, ECA232G4708, ECA232G4918, ECA233G0075, ECA233G0137, ECA233G0234, ECA233G0435, ECA233G0444, ECA233G0500, ECA233G0642, ECA233G0699, ECA233G0766, ECA233G0790, ECA233G0829, ECA233G0918, ECA233G0920, ECA233G1002, ECA233G1015,
ECA233G1295, ECA233G1385, ECA233G1489, ECA233G1558, ECA233G1576, ECA233G1814, ECA233G1967, ECA233G2013, ECA233G2074, ECA233G2148, ECA233G2409, ECA233G2569, ECA233G2852, ECA233G2881, ECA233G2889, ECA233G2899, ECA233G3012, ECA233G3056, ECA233G3194, ECA233G3199, ECA233G3225, ECA233G3232, ECA233G3236, ECA233G3336, ECA233G3423,
ECA233G3437, ECA233G3632, ECA233G3708, ECA233G3883, ECA233G3903, ECA233G3905, ECA233G4076, ECA233G4476, ECA233G4540, ECA233G4569, ECA233G4585, ECA233G4643, ECA233G4681, ECA233G4713, ECA233G4735, ECA233G4941, ECA233G5023, ECA233G5135, ECA233G5340, ECA233G5519, ECA233G5564, ECA233G5674, ECA233G5697, ECA233G5732, ECA233G5770,
ECA233G5857, ECA233G5921, ECA233G5972, ECA233G6093, ECA233G6114, ECA233G6159, ECA234G0004, ECA234G0007, ECA234G0063, ECA234G0105, ECA234G0199, ECA234G0237, ECA234G0283, ECA234G0320, ECA234G0476, ECA234G0495, ECA234G0503, ECA234G0549, ECA234G0652, ECA234G0707, ECA234G0823, ECA234G0898, ECA234G0942, ECA234G0956, ECA234G0993,
ECA234G1053, ECA234G1085, ECA234G1156, ECA234G1176, ECA234G1213, ECA234G1393, ECA234G1402, ECA234G1593, ECA234G1634, ECA234G1746, ECA234G1805, ECA234G1826, ECA234G2035, ECA234G2063, ECA234G2065, ECA234G2175, ECA234G2180, ECA234G2208, ECA234G2243, ECA234G2251, ECA234G2270, ECA234G2282, ECA234G2295, ECA234G2368, ECA234G2527,
ECA234G2538, ECA234G2650, ECA234G2880, ECA234G3014, ECA234G3025, ECA234G3099, ECA234G3150, ECA234G3163, ECA234G3225, ECA234G3416, ECA234G3430, ECA234G3468, ECA234G3547, ECA234G3632, ECA234G3692, ECA234G3719, ECA234G3782, ECA234G3874, ECA234G4098, ECA234G4212, ECA234G4374, ECA234G4419, ECA234G4451, ECA234G4497, ECA234G4570,
ECA234G4598, ECA234G4600, ECA234G4612, ECA234G4675, ECA236G0198, ECA236G0203, ECA236G0210, ECA236G0438, ECA236G0440, ECA236G0444, ECA236G0593, ECA236G0689, ECA236G0865, ECA236G1030, ECA236G1058, ECA236G1170, ECA236G1198, ECA236G1408, ECA236G1444, ECA236G1466, ECA236G1502, ECA236G1522, ECA236G1529, ECA236G1566, ECA236G1613,
ECA236G1684, ECA236G1765, ECA236G1843, ECA236G1975, ECA236G2003, ECA236G2030, ECA236G2033, ECA236G2139, ECA236G2225, ECA236G2313, ECA236G2324, ECA236G2358, ECA236G2386, ECA236G2405, ECA236G2444, ECA236G2528, ECA236G2564, ECA236G2819, ECA236G3186, ECA236G3319, ECA236G3472, ECA236G3488, ECA236G3497, ECA236G3531, ECA236G3557,
ECA236G3599, ECA236G3685, ECA236G3690, ECA236G3808, ECA236G3892, ECA236G3922, ECA236G4173, ECA236G4268, ECA236G4307, ECA236G4568, ECA236G4598, ECA236G4750, ECA236G4790, ECA236G4850, ECA236G4985, ECA236G5036, ECA236G5145, ECA238G0009, ECA238G0128, ECA238G0145, ECA238G0226, ECA238G0292, ECA238G0320, ECA238G0403, ECA238G0405,
ECA238G0425, ECA238G0445, ECA238G0597, ECA238G0827, ECA238G0889, ECA238G0972, ECA238G1193, ECA238G1204, ECA238G1260, ECA238G1295, ECA238G1376, ECA238G1542, ECA238G1637, ECA238G1727, ECA238G1916, ECA238G1925, ECA238G1946, ECA238G2086, ECA238G2119, ECA238G2192, ECA238G2270, ECA238G2326, ECA238G2354, ECA238G2534, ECA238G2573,
ECA238G2642, ECA238G2943, ECA238G2964, ECA238G3013, ECA238G3018, ECA238G3176, ECA238G3198, ECA238G3262, ECA238G3399, ECA238G3415, ECA238G3430, ECA238G3444, ECA238G3456, ECA238G3468, ECA238G3547, ECA238G3553, ECA238G3600, ECA238G3639, ECA238G3677, ECA238G3801, ECA238G3859, ECA238G3862, ECA238G3924, ECA238G4009, ECA238G4038,
ECA238G4218, ECA238G4278, ECA238G4353, ECA238G4455, ECA238G4497, ECA238G4586, ECA238G4691, ECA238G4752, ECA240G0013, ECA240G0214, ECA240G0236, ECA240G0286, ECA240G0341, ECA240G0379, ECA240G0541, ECA240G1058, ECA240G1563, ECA240G1591, ECA240G1632, ECA240G1656, ECA240G1695, ECA240G2063, ECA240G2110, ECA240G2197, ECA240G2339,
ECA240G2601, ECA240G2657, ECA240G2824, ECA240G2975, ECA240G3136, ECA240G3271, ECA240G3278, ECA240G3317, ECA240G3643, ECA240G3866, ECA240G3879, ECA240G3895, ECA240G4000, ECA240G4098, ECA240G4145, ECA240G4213, ECA240G4380, ECA240G4674, ECA246G0221, ECA246G0344, ECA246G0378, ECA246G0520, ECA246G0543, ECA246G0614, ECA246G0663,
ECA246G0812, ECA246G0852, ECA246G0856, ECA246G0962, ECA246G1061, ECA246G1070, ECA246G1145, ECA246G1512, ECA246G1521, ECA246G1618, ECA246G1652, ECA246G1972, ECA246G2018, ECA246G2046, ECA246G2082, ECA246G2097, ECA246G2185, ECA246G2442, ECA246G2474, ECA246G2493, ECA246G2521, ECA246G2544, ECA246G2631, ECA246G2645, ECA246G2754,
ECA246G2781, ECA246G2819, ECA246G2827, ECA246G2895, ECA246G2931, ECA246G3027, ECA246G3065, ECA246G3094, ECA246G3135, ECA246G3184, ECA246G3238, ECA246G3309, ECA246G3361, ECA246G3363, ECA246G3638, ECA246G3679, ECA246G3826, ECA246G3966, ECA246G4113, ECA246G4143, ECA246G4301, ECA246G4350, ECA246G4363, ECA246G4426, ECA246G4432,
ECA246G4510, ECA246G4609, ECA246G4610, ECA246G4704, ECA246G4988, ECA246G5064, ECA246G5089, ECA246G5115, ECA246G5246, ECA246G5272, ECA246G5300, ECA246G5342, ECA247G0011, ECA247G0244, ECA247G0252, ECA247G0403, ECA247G0404, ECA247G0468, ECA247G0526, ECA247G0686, ECA247G0713, ECA247G1008, ECA247G1268, ECA247G1311, ECA247G1358,
ECA247G1373, ECA247G1424, ECA247G1548, ECA247G1556, ECA247G1592, ECA247G1781, ECA247G1976, ECA247G1977, ECA247G2021, ECA247G2028, ECA247G2388, ECA247G2431, ECA247G2450, ECA247G2495, ECA247G2569, ECA247G2591, ECA247G2602, ECA247G2649, ECA247G2727, ECA247G2839, ECA247G2881, ECA247G2896, ECA247G3046, ECA247G3094, ECA247G3259,
ECA247G3296, ECA247G3434, ECA247G3492, ECA247G3585, ECA247G3597, ECA247G3639, ECA247G3923, ECA247G4029, ECA247G4082, ECA247G4116, ECA247G4144, ECA248G0064, ECA248G0119, ECA248G0207, ECA248G0208, ECA248G0315, ECA248G0357, ECA248G0393, ECA248G0397, ECA248G0456, ECA248G0461, ECA248G0565, ECA248G0617, ECA248G0742, ECA248G0753,
ECA248G0875, ECA248G0966, ECA248G1079, ECA248G1286, ECA248G1394, ECA248G1408, ECA248G1558, ECA248G1566, ECA248G1567, ECA248G1787, ECA248G1789, ECA248G1798, ECA248G1954, ECA248G2066, ECA248G2104, ECA248G2166, ECA248G2216, ECA248G2317, ECA248G2366, ECA248G2379, ECA248G2397, ECA248G2561, ECA248G2598, ECA248G2781, ECA248G2795,
ECA248G3011, ECA248G3018, ECA248G3044, ECA248G3149, ECA248G3230, ECA248G3427, ECA248G3438, ECA248G3542, ECA248G3606, ECA248G3641, ECA248G3923

Deconjugation (68):
ECA248G1015, ECA236G3207, ECA246G1134, ECA234G3298, ECA247G1442, ECA247G0816, ECA232G4630, ECA236G3105, ECA236G0724, ECA238G1284, ECA238G0447, ECA238G3012, ECA236G0656, ECA233G3574, ECA247G4081, ECA246G0131, ECA246G0646, ECA238G1838, ECA238G1126, ECA232G5049, ECA246G3455, ECA232G1067, ECA232G4048, ECA234G2148, ECA248G1723,
ECA238G3615, ECA248G1226, ECA246G1306, ECA234G3465, ECA240G1038, ECA233G2320, ECA232G4671, ECA233G2627, ECA238G0813, ECA232G4985, ECA233G4597, ECA248G2751, ECA233G1032, ECA238G1980, ECA233G4215, ECA247G1488, ECA246G3273, ECA232G1265, ECA240G4557, ECA247G1235, ECA247G0353, ECA246G4586, ECA240G4077, ECA248G0878, ECA233G5061,
ECA238G3220, ECA233G4643, ECA247G2996, ECA234G2365, ECA240G3010, ECA236G0031, ECA234G2749, ECA234G0556, ECA246G0922, ECA234G1945, ECA232G4400, ECA240G2285, ECA238G0199, ECA240G2491, ECA238G3692, ECA233G2149, ECA247G2982, ECA240G2745

Membrane-associated degradation (44):
ECA248G0147, ECA248G2352, ECA240G2341, ECA246G2146, ECA233G1501, ECA233G0344, ECA233G1558, ECA240G1200, ECA232G1555, ECA234G1519, ECA238G1081, ECA236G0742, ECA236G4794, ECA240G4701, ECA232G3664, ECA232G3592, ECA246G0818, ECA232G0338, ECA232G0495, ECA238G0239, ECA240G3426, ECA234G0955, ECA247G2569, ECA232G1891, ECA238G0364,
ECA238G3692, ECA233G5164, ECA234G0809, ECA238G0334, ECA248G3803, ECA248G2986, ECA238G3197, ECA248G1403, ECA236G2785, ECA246G0472, ECA240G3787, ECA236G4610, ECA234G0905, ECA232G0010, ECA240G1064, ECA233G2134, ECA240G1122, ECA240G3783, ECA073G0001

26S (45):
ECA232G0366 ECA232G1044 ECA232G2465 ECA232G2769 ECA233G0877 ECA233G1838 ECA233G2788 ECA233G3726 ECA233G4198 ECA233G5865 ECA233G6216 ECA234G0235 ECA234G0737 ECA234G2663 ECA234G2779 ECA234G4027 ECA236G0294 ECA236G0481 ECA236G1221 ECA236G2132 ECA236G3007 ECA236G3305 ECA236G4966 ECA238G3950 ECA240G0102
ECA240G1489 ECA240G2349 ECA240G4316 ECA240G4554 ECA246G0095 ECA246G0145 ECA246G0399 ECA246G1445 ECA246G2935 ECA246G3493 ECA246G3931 ECA246G4453 ECA247G0226 ECA247G1326 ECA247G1785 ECA247G3632 ECA247G3847 ECA248G0714 ECA248G2044 ECA248G2311

MapMan bin: Protein homeostasis > ubiquitin-proteasome system
Identifier: 19.2
Parent bin: Protein homeostasis
Child terms with annotated genes: Protein homeostasis > ubiquitin-proteasome system > N-degron pathways (32); Protein homeostasis > ubiquitin-proteasome system > ubiquitin-fold protein conjugation (536); Protein homeostasis > ubiquitin-proteasome system > ubiquitin-fold protein deconjugation (68); Protein homeostasis > ubiquitin-proteasome system > membrane-associated protein degradation (44); Protein homeostasis > ubiquitin-proteasome system > 26S proteasome (45)
